Pathway: Inositol phosphate metabolism - Desulfobaculum bizertense
KEGG pathway pbiz00562
Organism: Desulfobaculum bizertense (Prokaryotes > Bacteria > Thermodesulfobacteriota > Desulfobaculum)
Genes are placed on KEGG's reference pathway by orthology. The organism may not use every step.
Class: Metabolism > Carbohydrate metabolism

## Reactions
* 1D-myo-Inositol 3-phosphate => myo-Inositol. 1D-myo-Inositol 3-phosphate + H2O <=> myo-Inositol + Orthophosphate (R01187, EC 3.1.3.25). Catalysed by myo-inositol-1(or 4)-monophosphatase: LWC08_04435.
* Inositol 1-phosphate => myo-Inositol. Inositol 1-phosphate + H2O <=> myo-Inositol + Orthophosphate (R01185, EC 3.1.3.25). Catalysed by myo-inositol-1(or 4)-monophosphatase: LWC08_04435.
* 5-Deoxy-D-glucuronate <=> 2-Deoxy-5-keto-D-gluconic acid (R08503, EC 5.3.1.30). Catalysed by 5-deoxy-glucuronate isomerase: LWC08_01555.
* Glycerone phosphate => D-Glyceraldehyde 3-phosphate. D-Glyceraldehyde 3-phosphate <=> Glycerone phosphate (R01015, EC 5.3.1.1). Catalysed by triosephosphate isomerase (TIM): tpiA (LWC08_04455).
* myo-Inositol 4-phosphate => myo-Inositol. myo-Inositol 4-phosphate + H2O <=> myo-Inositol + Orthophosphate (R01186, EC 3.1.3.25). Catalysed by myo-inositol-1(or 4)-monophosphatase: LWC08_04435.
